MapMan bin: DNA damage response > homologous recombination repair (HR) > DNA resection MRE11-RAD50-NBS1 (MRN) complex
Species: Oryza sativa Kitaake
Database: MapMan bin assignment (PLAZA 5.0)
Identifier: 14.3.3
Parent bin: DNA damage response > homologous recombination repair (HR)
Child terms with annotated genes: DNA damage response > homologous recombination repair (HR) > DNA resection MRE11-RAD50-NBS1 (MRN) complex > component MRE11 (1); DNA damage response > homologous recombination repair (HR) > DNA resection MRE11-RAD50-NBS1 (MRN) complex > component RAD50 (1); DNA damage response > homologous recombination repair (HR) > DNA resection MRE11-RAD50-NBS1 (MRN) complex > component NBS1 (1)

DNA damage response > homologous recombination repair (HR) > DNA resection MRE11-RAD50-NBS1 (MRN) complex > component MRE11 (1):
OsKitaake04g277400

DNA damage response > homologous recombination repair (HR) > DNA resection MRE11-RAD50-NBS1 (MRN) complex > component RAD50 (1):
OsKitaake02g177200

DNA damage response > homologous recombination repair (HR) > DNA resection MRE11-RAD50-NBS1 (MRN) complex > component NBS1 (1):
OsKitaake10g138500
